7-cyano-7-deazaguanine biosynthesis in Nitrosopumilus cobalaminigenes

Class: Purine metabolism. Proteins placed by automatic annotation (unreviewed entries).

Member: 7-carboxy-7-deazaguanine synthase (EC 4.3.99.3). Genes: queE (C5F47_00185, A0A7D5LZJ3)
  6-carboxy-5,6,7,8-tetrahydropterin + H(+) = 7-carboxy-7-carbaguanine + NH4(+) [RHEA:27974]
